One subsystem of 2758443.3 (emmamglass/ProbioticsAndWomensHealth), a genome-scale metabolic model of Mixta mediterraneensis: 23 reactions and 32 genes.
The model file names no subsystems; reactions are grouped by the subsystem or pathway that their identifiers have in BiGG, VMH, KEGG or MetaCyc, so a group may be only a fragment of its pathway.
Identifiers like pva:Pvag_1746 are KEGG genes, often of other species, which seem to stand in for this genome's matching genes.

1. (S)-1-Pyrroline-5-Carboxylate:Nadp+ Oxidoreductase, EC 1.5.1.12
   1-Pyrroline-5-carboxylate + 2 H2O + NADP <=> NADPH + L-Glutamate + H+  (cytosol)
   Genes: pva:Pvag_1746

2. Glutamate Dehydrogenase 2, EC 1.4.1.3, 1.4.1.4
   H2O + NADP + L-Glutamate <=> NADPH + NH3 + 2-Oxoglutarate + H+  (cytosol)
   Genes: sacz:AOT14_29160 or pagc:BEE12_20400 or pva:Pvag_3627

3. 2-Oxoglutaramate amidohydrolase, EC 3.5.1.-, 3.5.1.111, 3.5.1.3
   2-Oxoglutaramate + H2O <=> NH3 + 2-Oxoglutarate  (cytosol)
   Genes: pagc:BEE12_11005 or hgn:E6W36_08880

4. L-Glutamate:NAD+ oxidoreductase (deaminating), EC 1.4.1.2, 1.4.1.3, 1.4.1.4
   H2O + NAD + L-Glutamate <=> NADH + NH3 + 2-Oxoglutarate + H+  (cytosol)
   Genes: pagc:BEE12_20400

5. 2-oxoglutarate-glutamate aminotransferase, EC 2.6.1.1
   2-Oxoglutarate + L-Aspartate <=> L-Glutamate + Oxaloacetate  (cytosol)
   Genes: pam:PANA_1370 or pmut:DPM13_18890

6. 1-Pyrroline-5-Carboxylate Dehydrogenase, EC 1.5.1.12
   2 H2O + NAD + 1-Pyrroline-5-carboxylate <=> NADH + L-Glutamate + H+  (cytosol)
   Genes: pva:Pvag_1746

7. Glucosamine--Fructose-6-Phosphate Aminotransferase (Isomerizing), EC 2.6.1.16
   L-Glutamine + D-fructose-6-phosphate <=> L-Glutamate + D-Glucosamine phosphate  (cytosol)
   Genes: ebi:EbC_43290 or ooe:OEOE_0635 or pao:Pat9b_3983

8. Glutamate-Ammonia Ligase, EC 6.3.1.2
   ATP + NH3 + L-Glutamate => ADP + Phosphate + L-Glutamine + H+  (cytosol)
   Genes: pagc:BEE12_06585

9. AS, EC 6.3.5.4
   H2O + ATP + L-Aspartate + L-Glutamine => L-Asparagine + PPi + AMP + L-Glutamate + 2 H+  (cytosol)
   Genes: pagc:BEE12_12375

10. ALT, EC 2.6.1.2
   2-Oxoglutarate + L-Alanine <=> Pyruvate + L-Glutamate  (cytosol)
   Genes: pdis:D8B20_11720 or lhk:LHK_02491 or nei:BG910_00260

11. L-Alanine:NAD+ oxidoreductase (deaminating), EC 1.4.1.1
   H2O + NAD + L-Alanine <=> NADH + NH3 + Pyruvate + H+  (cytosol)
   Genes: bson:S101395_04104

12. Alanine--Glyoxylate Aminotransferase, EC 2.6.1.44
   L-Alanine + Glyoxalate <=> Pyruvate + Glycine  (cytosol)
   Genes: tfr:BR63_07000

13. GOGAT, EC 1.4.1.13
   NADP + 2 L-Glutamate <=> NADPH + 2-Oxoglutarate + L-Glutamine + H+  (cytosol)
   Genes: pva:Pvag_3627

14. Gaba Transaminase, EC 2.6.1.19
   2-Oxoglutarate + GABA <=> L-Glutamate + 4-Oxobutanoate  (cytosol)
   Genes: pagc:BEE12_00030

15. Succinate-Semialdehyde Dehydrogenase (Nad(P)+), EC 1.2.1.16, 1.2.1.79
   4-Oxobutanoate + H2O + NADP <=> Succinate + NADPH + 2 H+  (cytosol)
   Genes: pagc:BEE12_13745 or plf:PANA5342_p10326 or pey:EE896_02490

16. Succinate-semialdehyde dehydrogenase, EC 1.2.1.16, 1.2.1.24
   H2O + NAD + 4-Oxobutanoate <=> NADH + Succinate + 2 H+  (cytosol)
   Genes: pagc:BEE12_13745 or plf:PANA5342_p10326 or pey:EE896_02490

17. GLUN, EC 3.5.1.2, 3.5.1.38, 6.3.5.4
   H2O + L-Glutamine => NH3 + L-Glutamate  (cytosol)
   Genes: hht:F506_08165 or pagc:BEE12_10150 or haxi:HAALTHF_04080n or pagc:BEE12_10155

18. ASNN, EC 3.5.1.1, 3.5.1.38
   H2O + L-Asparagine => NH3 + L-Aspartate  (cytosol)
   Genes: hht:F506_08165 or oan:Oant_0630 or pam:PANA_2105

19. L-Aspartate ammonia-lyase, EC 3.5.1.38, 4.3.1.1
   L-Aspartate <=> NH3 + Fumarate  (cytosol)
   Genes: pey:EE896_17310

20. 2-(Nomega-L-arginino)succinate arginine-lyase (fumarate-forming), EC 4.3.2.1
   L-Argininosuccinate <=> L-Arginine + Fumarate  (cytosol)
   Genes: plf:PANA5342_0197

21. L-ASPARTATE-OXIDASE-RXN, EC 1.4.3.16, 1.4.3.2
   H2O + O2 + L-Aspartate => NH3 + H2O2 + Oxaloacetate  (cytosol)
   Genes: paj:PAJ_2191

22. 2-Oxosuccinamate amidohydrolase, EC 3.5.1.-, 3.5.1.3
   2-Oxosuccinamate + H2O <=> Oxaloacetate + NH3  (cytosol)
   Genes: pagc:BEE12_11005 or hgn:E6W36_08880

23. ARGSS, EC 6.3.4.5
   ATP + L-Aspartate + Citrulline => PPi + AMP + 2 H+ + L-Argininosuccinate  (cytosol)
   Genes: pam:PANA_3841

Genes: sacz:AOT14_29160, pagc:BEE12_20400, pva:Pvag_3627, pagc:BEE12_13745, plf:PANA5342_p10326, pey:EE896_02490, pva:Pvag_1746, pagc:BEE12_11005, hgn:E6W36_08880, plf:PANA5342_0197, pagc:BEE12_12375, pey:EE896_17310, hht:F506_08165, oan:Oant_0630, pam:PANA_2105, pagc:BEE12_10150, haxi:HAALTHF_04080n, pagc:BEE12_10155, ebi:EbC_43290, ooe:OEOE_0635, pao:Pat9b_3983, pagc:BEE12_06585, paj:PAJ_2191, pam:PANA_1370, pmut:DPM13_18890, pdis:D8B20_11720, lhk:LHK_02491, nei:BG910_00260, bson:S101395_04104, pagc:BEE12_00030, tfr:BR63_07000, pam:PANA_3841

Subsystem: Alanine, aspartate and glutamate metabolism